One subsystem of EMBL GEMs Microbulbifer mangrovi DD 13, a genome-scale metabolic model of Microbulbifer mangrovi DD 13: 3 reactions and 3 genes.
The model file names no subsystems; reactions are grouped by the subsystem or pathway that their identifiers have in BiGG, VMH, KEGG or MetaCyc, so a group may be only a fragment of its pathway.

reaction | equation | compartment | EC | gene rule | PMID
Aminoacetaldehyde oxidation | Aminoacetaldehyde + H2O + Nicotinamide adenine dinucleotide => Glycine + 2 H+ + Nicotinamide adenine dinucleotide - reduced | cytosol | - | WP_078083068.1 | -
Metanesulfonate reductase  NADPH2 | 3 H2O + 3 Nicotinamide adenine dinucleotide phosphate + Methanethiol <=> 4 H+ + Methanesulfonate + 3 Nicotinamide adenine dinucleotide phosphate - reduced | cytosol | 1.8.2.2 | - | -
Sulfite reductase (NADPH2) | 5 H+ + 3 Nicotinamide adenine dinucleotide phosphate - reduced + Sulfite => 3 H2O + Hydrogen sulfide + 3 Nicotinamide adenine dinucleotide phosphate | cytosol | 1.8.1.2 | WP_078082789.1 and WP_078085916.1 | -

Subsystem: Sulfur metabolism